Heme biosynthesis in cyanobacterium endosymbiont of Braarudosphaera bigelowii

Genome GCF_020885515.1 (Cyanobacteriota); 11 of 14 orthologous groups present.

- GlnS, Glutamyl-tRNA synthetase (COG0008; EC 6.1.1.17): LPC16_RS06010 (WP_229637263.1, 483 aa)
- HemA, Glutamyl-tRNA reductase (COG0373; EC 1.2.1.70): LPC16_RS06090 (WP_040054301.1, 430 aa)
- HemL, Glutamate-1-semialdehyde aminotransferase (COG0001; EC 5.4.3.8): LPC16_RS04315 (WP_229636938.1, 438 aa)
- HemB, Delta-aminolevulinic acid dehydratase (porphobilinogen synthase) (COG0113; EC 4.2.1.24): LPC16_RS02645 (WP_229637624.1, 328 aa)
- HemC, Porphobilinogen deaminase (COG0181; EC 2.5.1.61): LPC16_RS00105 (WP_229637295.1, 317 aa)
- HemD, Uroporphyrinogen-III synthase (COG1587; EC 4.2.1.75): LPC16_RS00060 (WP_229637289.1, 503 aa)
- HemE, Uroporphyrinogen-III decarboxylase (COG0407; EC 4.1.1.37): LPC16_RS03145 (WP_040054120.1, 354 aa)
- HemF, Coproporphyrinogen III oxidase, oxygen-dependent (COG0408; EC 1.3.3.3): LPC16_RS01205 (WP_229637441.1, 342 aa)
- HemN, Coproporphyrinogen III oxidase, SAM-dependent (COG0635; EC 1.3.98.3): LPC16_RS01095 (WP_229637430.1, 463 aa)
- HemJ, Protoporphyrinogen oxidase HemJ (COG1981; EC 1.3.99.-): LPC16_RS06095 (WP_229637272.1, 183 aa)
- HemH, Protoheme ferro-lyase (ferrochelatase) (COG0276; EC 4.99.1.1): LPC16_RS04825 (WP_229637000.1, 387 aa)
Not found in this genome: FldA (COG0716), HemY (COG1232), CysG2 (COG1648)
